L-rhamnose degradation in Butyrivibrio fibrisolvens DSM 3071

Class: Carbohydrate degradation. Proteins placed by automatic annotation (unreviewed entries).

Sub-pathway: glycerone phosphate from L-rhamnose
Step 1 of 3: L-rhamnose isomerase (EC 5.3.1.14). Genes: rhaA (SAMN02745229_00505, A0A1M5T6T7)
  L-rhamnopyranose = L-rhamnulose [RHEA:23160]
Step 3 of 3: rhamnulose-1-phosphate aldolase (EC 4.1.2.19). Genes: rhaD (SAMN02745229_00507, A0A1M5T755)
  L-rhamnulose 1-phosphate = (S)-lactaldehyde + dihydroxyacetone phosphate [RHEA:19689]
